NAD Metabolism in Devosia insulae DS 56
Subsystem of EMBL GEMs Devosia insulae DS 56, a genome-scale metabolic model of Devosia insulae DS 56. It holds 5 reactions and 3 genes.
The model file names no subsystems; reactions are grouped by the subsystem or pathway that their identifiers have in BiGG, VMH, KEGG or MetaCyc, so a group may be only a fragment of its pathway.

1. Nicotinate-mononucleotide adenylyltransferase, EC 6.3.5.1
   ATP + Deamino-NAD+ + L-Glutamine + H2O => AMP + L-Glutamate + H+ + NAD+ + Diphosphate  (cytosol)
   Genes: WP_069908496.1

2. Nicotinamide ribonucleotide phosphohydrolase, EC 3.1.3.5
   H2O + NMN => Phosphate + N Ribosylnicotinamide C11H15N2O5  (cytosol)
   Genes: WP_069911433.1

3. Purine nucleoside phosphorylase, EC 2.4.2.1
   Phosphate + N Ribosylnicotinamide C11H15N2O5 <=> H+ + Nicotinamide + Alpha-D-Ribose 1-phosphate  (cytosol)
   Genes: WP_055875224.1

4. Nicotinate D-ribonucleotide synthase (ATP), EC 2.7.1.173
   ATP + Nicotinate D-ribonucleoside => ADP + H+ + Nicotinate D-ribonucleotide  (cytosol)
   Genes: WP_069911433.1

5. 5'-nucleotidase, EC 3.1.3.5
   H2O + Nicotinate D-ribonucleotide => Phosphate + Nicotinate D-ribonucleoside  (cytosol)